Pathway: Cyanoamino acid metabolism - Parasphaerochaeta coccoides
KEGG pathway scc00460
Organism: Parasphaerochaeta coccoides (Prokaryotes > Bacteria > Spirochaetota > Parasphaerochaeta)
The steps and any description are KEGG's general ones. This genome's genes are matched to them by orthology.
Class: Metabolism > Metabolism of other amino acids

Reactions
* L-Aspartate => L-Asparagine. ATP + L-Aspartate + Ammonia <=> AMP + Diphosphate + L-Asparagine (R00483, EC 6.3.1.1). Catalysed by aspartate--ammonia ligase: Spico_1551.
* L-Asparagine => L-Aspartate. L-Asparagine + H2O <=> L-Aspartate + Ammonia (R00485, EC 3.5.1.1). Catalysed by L-asparaginase: Spico_0270.
* Dhurrin => (S)-4-Hydroxymandelonitrile. Dhurrin + H2O <=> (S)-4-Hydroxymandelonitrile + beta-D-Glucose (R10035, EC 3.2.1.21). Catalysed by beta-glucosidase: Spico_0720; beta-glucosidase: Spico_0747, Spico_0770.
* Glycine <=> L-Serine. 5,10-Methylenetetrahydrofolate + Glycine + H2O <=> Tetrahydrofolate + L-Serine (R00945, EC 2.1.2.1). Catalysed by glycine hydroxymethyltransferase: Spico_1082.
* Prunasin => Mandelonitrile. Prunasin + H2O <=> Mandelonitrile + D-Glucose (R02558, EC 3.2.1.21). Catalysed by beta-glucosidase: Spico_0720; beta-glucosidase: Spico_0747, Spico_0770.
* Amygdalin => Prunasin. Prunasin + D-Glucose <=> Amygdalin + H2O (R02985, EC 3.2.1.21). Catalysed by beta-glucosidase: Spico_0720; beta-glucosidase: Spico_0747, Spico_0770.
* Lotaustralin => (2R)-2-Hydroxy-2-methylbutanenitrile. Lotaustralin + H2O <=> (2R)-2-Hydroxy-2-methylbutanenitrile + beta-D-Glucose (R10039, EC 3.2.1.21). Catalysed by beta-glucosidase: Spico_0720; beta-glucosidase: Spico_0747, Spico_0770.
* Linamarin => Acetone cyanohydrin. Linamarin + H2O <=> Acetone cyanohydrin + beta-D-Glucose (R10040, EC 3.2.1.21). Catalysed by beta-glucosidase: Spico_0720; beta-glucosidase: Spico_0747, Spico_0770.
